A KEGG organism pathway
Organism: Mycoplasma nasistruthionis (Prokaryotes > Bacteria > Mycoplasmatota > Mycoplasma)
Projected from a reference pathway through KEGG orthologs, so not all of it need apply to this organism.

Reactions:
  D-Ribulose 5-phosphate <=> D-Ribose 5-phosphate. D-Ribose 5-phosphate <=> D-Ribulose 5-phosphate (R01056, EC 5.3.1.6). Catalysed by ribose 5-phosphate isomerase B: FG904_01270.
  D-Fructose 6-phosphate <=> alpha-D-Glucose 6-phosphate. alpha-D-Glucose 6-phosphate <=> D-Fructose 6-phosphate (R13199, EC 5.3.1.9). Catalysed by glucose-6-phosphate isomerase: FG904_00980, FG904_01310.
  alpha-D-Glucose 6-phosphate <=> beta-D-Glucose 6-phosphate (R02739, EC 5.3.1.9). Catalysed by glucose-6-phosphate isomerase: FG904_00980, FG904_01310.
  D-Ribose 5-phosphate <=> 5-Phospho-alpha-D-ribose 1-diphosphate. ATP + D-Ribose 5-phosphate <=> AMP + 5-Phospho-alpha-D-ribose 1-diphosphate (R01049, EC 2.7.6.1). Catalysed by ribose-phosphate pyrophosphokinase: FG904_02445.
  D-Xylulose 5-phosphate => D-Glyceraldehyde 3-phosphate. D-Xylulose 5-phosphate + Orthophosphate <=> Acetyl phosphate + D-Glyceraldehyde 3-phosphate + H2O (R01621, EC 4.1.2.9). Catalysed by xylulose-5-phosphate/fructose-6-phosphate phosphoketolase: FG904_02860.
  alpha-D-Glucose 6-phosphate <=> beta-D-Fructose 6-phosphate (R02740, EC 5.3.1.9). Catalysed by glucose-6-phosphate isomerase: FG904_00980, FG904_01310.
  alpha-D-Ribose 1-phosphate <=> D-Ribose 5-phosphate (R01057, EC 5.4.2.7). Catalysed by phosphopentomutase: FG904_01330.
  2-Deoxy-D-ribose 1-phosphate <=> 2-Deoxy-D-ribose 5-phosphate (R02749, EC 5.4.2.7). Catalysed by phosphopentomutase: FG904_01330.
  2-Deoxy-D-ribose 5-phosphate <=> D-Glyceraldehyde 3-phosphate. 2-Deoxy-D-ribose 5-phosphate <=> D-Glyceraldehyde 3-phosphate + Acetaldehyde (R01066, EC 4.1.2.4). Catalysed by deoxyribose-phosphate aldolase: deoC (FG904_03250).

The pathway described above: Pentose phosphate pathway - Mycoplasma nasistruthionis
KEGG pathway mnh00030
Class: Metabolism > Carbohydrate metabolism

Modules complete in this genome:
  PRPP biosynthesis, ribose-5P => PRPP (M00005)
